Inorganic Ion Transport and Metabolism in Flaviramulus ichthyoenteri Th78
Subsystem of EMBL GEMs Flaviramulus ichthyoenteri Th78, a genome-scale metabolic model of Flaviramulus ichthyoenteri Th78. It holds 31 reactions and 15 genes.
The model file names no subsystems; reactions are grouped by the subsystem or pathway that their identifiers have in BiGG, VMH, KEGG or MetaCyc, so a group may be only a fragment of its pathway.

- Calcium [cytosol] + Sodium [periplasm] ⇌ Sodium [cytosol] + Calcium [periplasm]. Calcium / sodium antiporter (1:1), encoded by WP_034044166.1.
- H+ [cytosol] + 2 Chloride [periplasm] → 2 Chloride [cytosol] + H+ [periplasm]. Chloride transport out via proton antiport (2:1) (periplasm), encoded by WP_034042744.1.
- Co2+ [cytosol] + H+ [periplasm] → H+ [cytosol] + Co2+ [periplasm]. Cobalt (Co+2) transport out via proton antiport (periplasm), encoded by WP_034044298.1.
- 4 Cu+ + 4 H+ + O2 → 4 Cu2+ + 2 H2O in the periplasm. Cuprous Oxidase (Cu+1) (EC 1.16.3), encoded by WP_034043578.1.
- Cu2+ [periplasm] → Cu2+ [cytosol]. Copper transport in via permease (no H+), no gene assigned.
- ATP [cytosol] + H2O [cytosol] + Fe2+ [periplasm] → ADP [cytosol] + Fe2+ [cytosol] + H+ [cytosol] + Phosphate [cytosol]. Iron (II) transport via ABC system (periplasm), encoded by WP_034041263.1 or WP_034043425.1.
- Fe2+ [periplasm] + H+ [periplasm] → Fe2+ [cytosol] + H+ [cytosol]. Iron (II) transport in via proton symport (periplasm), encoded by WP_081997705.1.
- ATP [cytosol] + H2O [cytosol] + Fe-enterobactin [periplasm] → ADP [cytosol] + Fe-enterobactin [cytosol] + H+ [cytosol] + Phosphate [cytosol]. Fe-enterobactin transport via ABC system (periplasm) (EC 3.6.3.34), no gene assigned.
- 2 Fe-enterobactin + Reduced riboflavin → 2 Enterochelin + 2 Fe2+ + 2 H+ + Riboflavin in the cytosol. Fe-enterobactin reduction (Fe(III)-unloading), no gene assigned.
- Enterochelin [periplasm] + H+ [periplasm] → H+ [cytosol] + Enterochelin [extracellular space]. Enterochelin transport (secretion periplasm), no gene assigned.
- 4 Fe2+ + 4 H+ + O2 → 4 Fe3+ + 2 H2O in the periplasm. Ferroxidase (EC 1.16.3.1), encoded by WP_034043578.1.
- ATP [cytosol] + H2O [cytosol] + Magnesium [periplasm] → ADP [cytosol] + H+ [cytosol] + Magnesium [cytosol] + Phosphate [cytosol]. Magnesium (Mg+2) ABC transporter (ubtake, periplasm) (EC 3.6.3.2), encoded by WP_034045858.1.
- Mn2+ [cytosol] + H+ [periplasm] → H+ [cytosol] + Mn2+ [periplasm]. Manganese (Mn+2) transport out via proton antiport (periplasm), encoded by WP_034044298.1.
- Sodium [cytosol] + H+ [periplasm] → H+ [cytosol] + Sodium [periplasm]. Sodium transport out via proton antiport (cytoplasm to periplasm), encoded by WP_034042453.1 or WP_034044770.1.
- Ammonium [periplasm] ⇌ Ammonium [cytosol]. Ammonia reversible transport (periplasm), spontaneous (no gene).
- Nickel [cytosol] + H+ [periplasm] → H+ [cytosol] + Nickel [periplasm]. Nickle (Ni+2) transport out via proton antiport (periplasm), encoded by WP_034044298.1.
- Nitrite [cytosol] + Nitrate [periplasm] → Nitrate [cytosol] + Nitrite [periplasm]. Nitrate transport in via nitrite antiport (periplasm), no gene assigned.
- O2 [periplasm] ⇌ O2 [cytosol]. O2 transport via diffusion (periplasm), spontaneous (no gene).
- H+ [periplasm] + Salmochelin-S2-Fe-III [extracellular space] → H+ [cytosol] + Salmochelin-S2-Fe-III [periplasm]. Salmochelin s2 Fe III import, encoded by WP_081997652.1.
- ATP [cytosol] + H2O [cytosol] + Salmochelin-S2-Fe-III [periplasm] → ADP [cytosol] + H+ [cytosol] + Phosphate [cytosol] + Salmochelin-S2-Fe-III [cytosol]. Salmochelin s2 Fe III transport via ABC system periplasm, no gene assigned.
- Reduced riboflavin + 2 Salmochelin-S2-Fe-III → 2 Fe2+ + 2 H+ + Riboflavin + 2 Salmochelin-S2 in the cytosol. Salmochelin s2 Fe III reduction and offloading, no gene assigned.
- H2O + Salmochelin-S2 → Salmochelin-S1 + Salmochelin-SX in the cytosol. Salmochelin s2 hydrolase, no gene assigned.
- H2O + Salmochelin-S1 → 2,3-dihydroxybenzoylserine + Salmochelin-SX in the cytosol. Salmochelin s1 hydrolase, no gene assigned.
- H+ [periplasm] + Sulfate [periplasm] → H+ [cytosol] + Sulfate [cytosol]. Sulfate transport in via proton symport (periplasm to cytoplasm), no gene assigned.
- Cadmium [cytosol] + H+ [periplasm] → H+ [cytosol] + Cadmium [periplasm]. Cadmium (Cd+2) transport out via proton antiport (periplasm), encoded by WP_034044298.1.
- Cadmium [periplasm] → Cadmium [cytosol]. Cadmium (+2) transport in via permease (no H+), no gene assigned.
- H+ [periplasm] + Potassium [periplasm] → H+ [cytosol] + Potassium [cytosol]. Potassium transport in via proton symport (periplasm), encoded by WP_034040693.1 or WP_034041340.1 or (WP_034041338.1 and WP_034041340.1).
- Potassium [cytosol] + H+ [periplasm] → H+ [cytosol] + Potassium [periplasm]. Potassium transport out via proton antiport (periplasm), encoded by WP_034044770.1.
- ATP [cytosol] + H2O [cytosol] + Zinc [cytosol] → ADP [cytosol] + H+ [cytosol] + Phosphate [cytosol] + Zinc [periplasm]. Zinc (Zn+2) ABC transporter, efflux (periplasm) (EC 3.6.3.5), encoded by WP_034043608.1.
- Zinc [periplasm] → Zinc [cytosol]. Zinc transport in via permease (no H+), no gene assigned.
- Zinc [cytosol] + H+ [periplasm] → H+ [cytosol] + Zinc [periplasm]. Zinc (Zn+2) transport out via proton antiport (periplasm), encoded by WP_034044298.1.

Genes: WP_034044166.1, WP_034044298.1, WP_034042744.1, WP_034043578.1, WP_034041263.1, WP_034043425.1, WP_081997705.1, WP_034040693.1, WP_034041340.1, WP_034041338.1, WP_034044770.1, WP_034045858.1, WP_034042453.1, WP_081997652.1, WP_034043608.1